# Folate transport and metabolism - Claveliimonas bilis
KEGG pathway cbil04981
Organism: Claveliimonas bilis (Prokaryotes > Bacteria > Clostridia > Claveliimonas)
Projected from a reference pathway through KEGG orthologs, so not all of it need apply to this organism.
Class: Organismal Systems > Digestive system

Genes
EUBC25_28300: 5-formyltetrahydrofolate cyclo-ligase [K01934; EC 6.3.3.2]
folA (EUBC25_02990): dihydrofolate reductase [K00287; EC 1.5.1.3]
glyA (EUBC25_03550): serine hydroxymethyltransferase [K00600; EC 2.1.2.1]
thyA1 (EUBC25_03000): thymidylate synthase 1 [K00560; EC 2.1.1.45]
metH (EUBC25_26430): 5-methyltetrahydrofolate--homocysteine methyltransferase [K00548; EC 2.1.1.13]
